Propanoyl-CoA degradation in Haliaeetus albicilla

Class: Metabolic intermediate metabolism. Proteins placed by automatic annotation (unreviewed entries).

Sub-pathway: succinyl-CoA from propanoyl-CoA
Step 1 of 3: propionyl-CoA carboxylase (EC 6.4.1.3). Genes: Pcca (HALALB_R15326, A0A7K7NHT0)
  propanoyl-CoA + hydrogencarbonate + ATP = (S)-methylmalonyl-CoA + ADP + phosphate + H(+) [RHEA:23720]
  butanoyl-CoA + hydrogencarbonate + ATP = (2S)-ethylmalonyl-CoA + ADP + phosphate + H(+) [RHEA:59520]
